A KEGG organism pathway
Organism: Bos mutus (wild yak) (Eukaryotes > Animals > Mammals > Artiodactyla)
Derived from the reference map by orthology, which does not show that the pathway is active here.

Genes
* UBE2R2 (102272397): ubiquitin conjugating enzyme E2 R2 [K02207; EC 2.3.2.23]
* CDC34 (102276457): cell division cycle 34 [K02207; EC 2.3.2.23]
* UBA52 (102268434): ubiquitin A-52 residue ribosomal protein fusion product 1 [K02927]
* 102283817: ubiquitin-like [K02927]
* 102280318: ubiquitin-ribosomal protein eS31 fusion protein-like [K02977]
* RPS27A (102282792): ribosomal protein S27a [K02977]
* 138987192: ubiquitin-ribosomal protein eS31 fusion protein-like [K02977]
* SKP1 (102266347): S-phase kinase-associated protein 1 [K03094]
* TRAF6 (102285891): TNF receptor-associated factor 6 [K03175; EC 2.3.2.27]
* UBA1 (102283600): ubiquitin like modifier activating enzyme 1 [K03178; EC 6.2.1.45]
* CUL1 (102277514): cullin-1 [K03347]
* ANAPC1 (102275872): anaphase-promoting complex subunit 1 [K03348]
* ANAPC2 (102275950): anaphase-promoting complex subunit 2 isoform X1 [K03349]
* CDC27 (102269484): cell division cycle protein 27 homolog isoform X1 [K03350]
* ANAPC4 (102278163): anaphase-promoting complex subunit 4 [K03351]
* ANAPC5 (102275068): anaphase-promoting complex subunit 5 isoform X1 [K03352]
* CDC16 (102275205): cell division cycle protein 16 homolog [K03353]
* ANAPC7 (102280797): anaphase-promoting complex subunit 7 isoform X1 [K03354]
* CDC23 (102286266): cell division cycle protein 23 homolog [K03355]
* ANAPC10 (102277447): anaphase-promoting complex subunit 10 isoform X1 [K03357]
* ANAPC11 (102281744): anaphase-promoting complex subunit 11 [K03358]
* CDC26 (102280324): anaphase-promoting complex subunit CDC26 [K03359]
* FBXW11 (102273208): F-box and WD repeat domain containing 11 [K03362]
* BTRC (102280912): beta-transducin repeat containing E3 ubiquitin protein ligase [K03362]
* CDC20 (102286579): cell division cycle protein 20 homolog [K03363]
* FZR1 (102284557): fizzy-related protein homolog isoform X1 [K03364]
* RBX1 (102272719): E3 ubiquitin-protein ligase RBX1 isoform X3 [K03868; EC 2.3.2.32]
* CUL3 (102283209): cullin 3 [K03869]
* CUL2 (102276684): cullin 2 [K03870]
* VHL (102274048): von Hippel-Lindau tumor suppressor [K03871]
* ELOC (102267084): elongin C [K03872]
* 102265644: transcription elongation factor B polypeptide 2 [K03873]
* ELOB (102288128): elongin B [K03873]
* SKP2 (102269700): S-phase kinase-associated protein 2 isoform X1 [K03875]
* MAP3K1 (102267592): mitogen-activated protein kinase kinase kinase 1 isoform X1 [K04416; EC 2.7.11.25]
* 102269383: E3 ubiquitin-protein ligase SIAH1-like [K04506; EC 2.3.2.27]
* SIAH1 (102277369): E3 ubiquitin-protein ligase SIAH1 [K04506; EC 2.3.2.27]
* 102278459: E3 ubiquitin-protein ligase SIAH1-like [K04506; EC 2.3.2.27]
* 102279322: E3 ubiquitin-protein ligase SIAH1B-like [K04506; EC 2.3.2.27]
* 102286080: E3 ubiquitin-protein ligase SIAH1-like [K04506; EC 2.3.2.27]
* 102286575: E3 ubiquitin-protein ligase SIAH1 [K04506; EC 2.3.2.27]
* UBE2L3 (102276728): ubiquitin conjugating enzyme E2 L3 [K04552; EC 2.3.2.23]
* UBE2L6 (102279716): ubiquitin conjugating enzyme E2 L6 [K04553; EC 2.3.2.23]
* UBE2J2 (102275186): ubiquitin-conjugating enzyme E2 J2 [K04554; EC 2.3.2.23]
* UBE2G2 (102283493): ubiquitin-conjugating enzyme E2 G2 isoform X2 [K04555; EC 2.3.2.23]
* PRKN (102270304): E3 ubiquitin-protein ligase parkin isoform X1 [K04556; EC 2.3.2.31]
* 102284805: E3 ubiquitin-protein ligase parkin [K04556; EC 2.3.2.31]
* UBE2K (102285451): ubiquitin conjugating enzyme E2 K [K04649; EC 2.3.2.23]
* SMURF1 (102275250): SMAD specific E3 ubiquitin protein ligase 1 [K04678; EC 2.3.2.26]
* SMURF2 (102282402): SMAD specific E3 ubiquitin protein ligase 2 [K04678; EC 2.3.2.26]
* SOCS1 (138985600): suppressor of cytokine signaling 1 [K04694]
* SOCS3 (102273017): suppressor of cytokine signaling 3 [K04696]
* PIAS1 (102284133): E3 SUMO-protein ligase PIAS1 isoform X2 [K04706; EC 2.3.2.-]
* CBL (102279176): E3 ubiquitin-protein ligase CBL isoform X2 [K04707; EC 2.3.2.27]
* XIAP (102275096): E3 ubiquitin-protein ligase XIAP [K04725; EC 2.3.2.27]
* WWP2 (102280579): WW domain containing E3 ubiquitin protein ligase 2 [K05630; EC 2.3.2.26]
* ITCH (102266581): E3 ubiquitin-protein ligase Itchy homolog isoform X1 [K05632; EC 2.3.2.26]
* WWP1 (102271307): WW domain containing E3 ubiquitin protein ligase 1 [K05633; EC 2.3.2.26]
* MDM2 (102287490): E3 ubiquitin-protein ligase Mdm2 isoform X2 [K06643; EC 2.3.2.27]
* UBE2C (102270688): ubiquitin conjugating enzyme E2 C [K06688; EC 2.3.2.23]
* 102269547: ubiquitin-conjugating enzyme E2 D3 [K06689; EC 2.3.2.23]
* 102271309: ubiquitin-conjugating enzyme E2 D3-like [K06689; EC 2.3.2.23]
* UBE2D4 (102272979): ubiquitin-conjugating enzyme E2 D4 isoform X1 [K06689; EC 2.3.2.23]
* UBE2D2 (102281073): ubiquitin-conjugating enzyme E2 D2 isoform X2 [K06689; EC 2.3.2.23]
* UBE2D3 (102285636): ubiquitin-conjugating enzyme E2 D3 isoform X4 [K06689; EC 2.3.2.23]
* UBE2D1 (102286188): ubiquitin-conjugating enzyme E2 D1 isoform X1 [K06689; EC 2.3.2.23]
* RHOBTB1 (102276450): Rho-related BTB domain-containing protein 1/2 [K07868]
* RHOBTB2 (138988887): Rho-related BTB domain-containing protein 1/2 [K07868]
* MID1 (102268511): midline 1 [K08285; EC 2.3.2.27]
* UBB (102266974): ubiquitin B [K08770]
* UBC (102286294): ubiquitin C [K08770]
* STUB1 (102265463): E3 ubiquitin-protein ligase CHIP [K09561; EC 2.3.2.27]
* PML (102286043): E3 SUMO-protein ligase PML [K10054; EC 2.3.2.-]
* FBXO2 (102282290): F-box only protein 2 isoform X1 [K10099]
* DDB2 (102272760): DNA damage-binding protein 2 isoform X1 [K10140]
* COP1 (102282392): ring finger and WD repeat domain 2 [K10143; EC 2.3.2.27]
* RCHY1 (102272825): ring finger and CHY zinc finger domain containing 1 [K10144; EC 2.3.2.27]
* FBXW7 (102277895): F-box and WD repeat domain containing 7 [K10260]
* FBXW8 (102283157): F-box and WD-40 domain protein 8 [K10264]
* FBXO4 (102268589): F-box protein 4 [K10291]
* KLHL9 (102271268): kelch-like protein 9/13 [K10447]
* KLHL13 (102281723): kelch-like protein 9/13 [K10447]
* KEAP1 (102288117): kelch like ECH associated protein 1 [K10456]
* ERCC8 (102265289): DNA excision repair protein ERCC-8 [K10570]
* DET1 (102267209): de-etiolated-1 [K10571]
* UBE2A (102276954): ubiquitin conjugating enzyme E2 A [K10573; EC 2.3.2.23]
* UBE2B (102265491): ubiquitin conjugating enzyme E2 B [K10574; EC 2.3.2.23]
* UBE2G1 (102276957): ubiquitin-conjugating enzyme E2 G1 isoform X1 [K10575; EC 2.3.2.23]
* UBE2H (102268840): ubiquitin conjugating enzyme E2 H [K10576; EC 2.3.2.23]
* UBE2I (102275746): SUMO-conjugating enzyme UBC9 [K10577]
* UBE2J1 (102268112): ubiquitin-conjugating enzyme E2 J1 [K10578; EC 2.3.2.23]
* UBE2M (102285274): ubiquitin conjugating enzyme E2 M [K10579; EC 2.3.2.34]
* UBE2N (102268764): ubiquitin conjugating enzyme E2 N [K10580; EC 2.3.2.23]
* UBE2O (102285394): ubiquitin conjugating enzyme E2 O [K10581; EC 2.3.2.24]
* UBE2QL1 (102272571): ubiquitin conjugating enzyme E2 Q family like 1 [K10582; EC 2.3.2.23]
* UBE2Q2 (102287785): ubiquitin conjugating enzyme E2 Q2 [K10582; EC 2.3.2.23]
* UBE2Q1 (102288005): ubiquitin conjugating enzyme E2 Q1 [K10582; EC 2.3.2.23]
* 102278983: ubiquitin-conjugating enzyme E2 S-like [K10583; EC 2.3.2.23]
* UBE2S (106700513): ubiquitin conjugating enzyme E2 S [K10583; EC 2.3.2.23]
* UBE2U (102287459): ubiquitin conjugating enzyme E2 U (putative) [K10584; EC 2.3.2.23]
* UBE2Z (102282142): ubiquitin conjugating enzyme E2 Z [K10585; EC 2.3.2.23]
* BIRC6 (102268689): baculoviral IAP repeat containing 6 [K10586; EC 2.3.2.23]
* UBE3A (102283081): ubiquitin protein ligase E3A [K10587; EC 2.3.2.26]
* UBE3B (102274164): ubiquitin protein ligase E3B [K10588; EC 2.3.2.26]
* UBE3C (102270212): ubiquitin protein ligase E3C [K10589; EC 2.3.2.26]
* TRIP12 (102270521): thyroid hormone receptor interactor 12 [K10590; EC 2.3.2.26]
* NEDD4 (102274036): neural precursor cell expressed, developmentally down-regulated 4, E3 ubiquitin protein ligase [K10591; EC 2.3.2.26]
* HUWE1 (102284096): HECT, UBA and WWE domain containing 1, E3 ubiquitin protein ligase [K10592; EC 2.3.2.26]
* UBR5 (102269173): ubiquitin protein ligase E3 component n-recognin 5 [K10593; EC 2.3.2.26]
* HERC1 (102284780): HECT and RLD domain containing E3 ubiquitin protein ligase family member 1 [K10594; EC 2.3.2.26]
* HERC2 (102274989): E3 ubiquitin-protein ligase HERC2 [K10595; EC 2.3.2.26]
* UBE4A (102272004): ubiquitination factor E4A [K10596; EC 2.3.2.27]
* UBE4B (102269076): ubiquitin conjugation factor E4 B isoform X1 [K10597; EC 2.3.2.27]
* PPIL2 (102282406): peptidylprolyl isomerase like 2 [K10598; EC 5.2.1.8]
* PRPF19 (102277510): pre-mRNA processing factor 19 [K10599; EC 2.3.2.27]
* UBOX5 (102273513): U-box domain-containing protein 5 [K10600; EC 2.3.2.27]
* SYVN1 (102270672): E3 ubiquitin-protein ligase synoviolin [K10601; EC 2.3.2.27]
* NHLRC1 (102270598): NHL repeat containing E3 ubiquitin protein ligase 1 [K10602; EC 2.3.2.27]
* AIRE (102268386): autoimmune regulator [K10603]
* MGRN1 (102272505): mahogunin ring finger 1 [K10604; EC 2.3.2.27]
* 102282205: E3 ubiquitin-protein ligase MGRN1-like [K10604; EC 2.3.2.27]
* BRCA1 (102266344): breast cancer type 1 susceptibility protein isoform X5 [K10605; EC 2.3.2.27]
* FANCL (102265284): Fanconi anemia complementation group L [K10606; EC 2.3.2.27]
* TRIM32 (102279189): tripartite motif containing 32 [K10607; EC 2.3.2.27]
* TRIM37 (102266195): tripartite motif containing 37 [K10608; EC 2.3.2.27]
* CUL4A (102272968): cullin 4A [K10609]
* CUL4B (102281513): cullin 4B [K10609]
* DDB1 (102281595): DNA damage-binding protein 1 [K10610]
* RNF7 (102271201): RING-box protein 2 [K10611]
* CUL5 (102270795): cullin 5 [K10612]
* CUL7 (102272301): cullin 7 [K10613]
* HERC3 (102272007): HECT and RLD domain containing E3 ubiquitin protein ligase 3 [K10614; EC 2.3.2.26]
* HERC4 (102276037): HECT and RLD domain containing E3 ubiquitin protein ligase 4 [K10615; EC 2.3.2.26]
* SAE1 (102279751): SUMO1 activating enzyme subunit 1 [K10684; EC 6.2.1.45]
* UBA2 (102278010): ubiquitin like modifier activating enzyme 2 [K10685; EC 6.2.1.45]
* UBA3 (102280651): ubiquitin like modifier activating enzyme 3 [K10686; EC 6.2.1.64]
* UBE2F (102272903): ubiquitin conjugating enzyme E2 F (putative) [K10687; EC 2.3.2.34]
* UBE2W (102267353): ubiquitin conjugating enzyme E2 W [K10688; EC 2.3.2.23, 2.3.2.25]
* UBA7 (102271225): ubiquitin like modifier activating enzyme 7 [K10698; EC 6.2.1.45]
* UBA6 (102277869): ubiquitin like modifier activating enzyme 6 [K10699; EC 6.2.1.45]
* ANAPC13 (102278849): anaphase-promoting complex subunit 13 [K12456]
* NEDD4L (102267387): neural precursor cell expressed, developmentally down-regulated 4-like, E3 ubiquitin protein ligase [K13305; EC 2.3.2.26]
* BIRC3 (102269806): baculoviral IAP repeat-containing protein 3 [K16060]
* BIRC2 (102286771): baculoviral IAP repeat-containing protein 2 isoform X1 [K16060]
* BIRC7 (102270566): baculoviral IAP repeat-containing protein 7 [K16061]
* PIAS2 (102281021): E3 SUMO-protein ligase PIAS2 isoform X1 [K16063; EC 2.3.2.-]
* PIAS3 (102286484): E3 SUMO-protein ligase PIAS3 isoform X1 [K16064; EC 2.3.2.-]
* PIAS4 (102271432): E3 SUMO-protein ligase PIAS4 [K16065; EC 2.3.2.27]
* UBE2E3 (102275949): ubiquitin conjugating enzyme E2 E3 [K20217; EC 2.3.2.23]
* UBE2E1 (102278891): ubiquitin conjugating enzyme E2 E1 [K20217; EC 2.3.2.23]
* UBE2E2 (102279359): ubiquitin-conjugating enzyme E2 E2 [K20217; EC 2.3.2.23]
* CBLB (102287221): E3 ubiquitin-protein ligase CBL-B isoform X1 [K22517; EC 2.3.2.27]
* CBLC (102285545): Cbl proto-oncogene C [K22518; EC 2.3.2.27]
* ANAPC15 (102275120): anaphase promoting complex subunit 15 [K25228]
* ANAPC15 (102275413): anaphase-promoting complex subunit 15 isoform X2 [K25228]
* 102276528: anaphase-promoting complex subunit 15 [K25228]
* ANAPC16 (102285773): anaphase-promoting complex subunit 16 [K25229]

The pathway described above: Ubiquitin mediated proteolysis - Bos mutus (wild yak)
KEGG pathway bom04120
Class: Genetic Information Processing > Folding, sorting and degradation
